Organism: Triticum dicoccoides
Source: MapMan bin assignment (PLAZA 5.0)

Genes assigned to this bin (6):
- LOC119272056 (protein DOG1-like 3)
- LOC119280938 (protein DELAY OF GERMINATION 1-like)
- LOC119281535 (protein DOG1-like 3)
- TRIDC1AG057720
- TRIDC1BG066460
- TRIDC3AG012610

MapMan bin: RNA biosynthesis > transcriptional regulation > bZIP  transcription factor superfamily > transcription factor (DOG)
Identifier: 15.5.4.2
Parent bin: RNA biosynthesis > transcriptional regulation > bZIP  transcription factor superfamily
